A KEGG organism pathway
Organism: Desulfurivibrio alkaliphilus (Prokaryotes > Bacteria > Thermodesulfobacteriota > Desulfurivibrio)
Derived from the reference map by orthology, which does not show that the pathway is active here.

Reactions
* beta-Alanine => Pantothenate. ATP + (R)-Pantoate + beta-Alanine <=> AMP + Diphosphate + Pantothenate (R02473, EC 6.3.2.1). Catalysed by pantoate--beta-alanine ligase: DaAHT2_0721.
* L-Aspartate => beta-Alanine. L-Aspartate <=> beta-Alanine + CO2 (R00489, EC 4.1.1.11). Catalysed by aspartate 1-decarboxylase: DaAHT2_0722.

This pathway is beta-Alanine metabolism - Desulfurivibrio alkaliphilus.
KEGG pathway dak00410
Class: Metabolism > Metabolism of other amino acids
